Vitamins and Cofactor Biosynthesis in Sulfurihydrogenibium subterraneum DSM 15120
Subsystem of EMBL GEMs Sulfurihydrogenibium subterraneum DSM 15120, a genome-scale metabolic model of Sulfurihydrogenibium subterraneum DSM 15120. It holds 10 reactions and 8 genes.
The model file names no subsystems; reactions are grouped by the subsystem or pathway that their identifiers have in BiGG, VMH, KEGG or MetaCyc, so a group may be only a fragment of its pathway.

reaction | equation | compartment | EC | gene rule | PMID
Acyl Carrier Protein Synthase | CoA + H2O => 2 H+ + Pantetheine 4'-phosphate + Adenosine 3',5'-bisphosphate | cytosol | 3.6.1.- | WP_028950773.1 | -
Futalosine synthase | Chorismate + H+ + IMP + Phosphoenolpyruvate => CO2 + 2 Phosphate + Pyruvate + Futalosine | cytosol | - | WP_028949856.1 | -
Futalosine hydrolase | H2O + Futalosine => Hypoxanthine + De-hypoxanthine futalosine | cytosol | 3.2.2.26 | - | -
Dehypoxanthinylfutalosine cyclase | 2 S-Adenosyl-L-methionine + 2 Flavodoxin reduced + De-hypoxanthine futalosine => 2 5'-Deoxyadenosine + 2 Flavodoxin semi oxidized + 2 L-Methionine + Cyclic de-hypoxanthine futalosine | cytosol | - | WP_028950292.1 or WP_028951017.1 | -
1,4-dihydroxy-6-naphthoate synthase | Cyclic de-hypoxanthine futalosine => 1,4-Dihydroxy-2-naphthoate + D-Glyceraldehyde | cytosol | - | WP_028950475.1 | -
Hydroxymethylpyrimidine kinase (CTP) | 4-Amino-5-hydroxymethyl-2-methylpyrimidine + CTP => 4-Amino-2-methyl-5-phosphomethylpyrimidine + CDP + H+ | cytosol | - | WP_028950871.1 | -
Hydroxymethylpyrimidine kinase (UTP) | 4-Amino-5-hydroxymethyl-2-methylpyrimidine + UTP => 4-Amino-2-methyl-5-phosphomethylpyrimidine + H+ + UDP | cytosol | - | WP_028950871.1 | -
Hydroxymethylpyrimidine kinase (GTP) | 4-Amino-5-hydroxymethyl-2-methylpyrimidine + GTP => 4-Amino-2-methyl-5-phosphomethylpyrimidine + GDP + H+ | cytosol | - | WP_028950871.1 | -
2C-methyl-D-erythritol 2,4 cyclodiphosphate dehydratase | 2-C-methyl-D-erythritol 2,4-cyclodiphosphate + H+ + Ferredoxin (reduced form 4:2) => 1-hydroxy-2-methyl-2-(E)-butenyl 4-diphosphate + H2O + Ferredoxin (oxidized form 4:2) | cytosol | - | WP_028950684.1 | -
Phosphopantothenate-cysteine ligase | D-4'-Phosphopantothenate + CTP + L-Cysteine => N-((R)-4-Phosphopantothenoyl)-L-cysteine + CDP + H+ + Phosphate | cytosol | 6.3.2.5 | WP_028950995.1 | -